MapMan bin: Carbohydrate metabolism > starch metabolism > biosynthesis > plastidial phosphoglucose isomerase
Species: Asparagus officinalis
Database: MapMan bin assignment (PLAZA 5.0)
Identifier: 3.2.2.1
Parent bin: Carbohydrate metabolism > starch metabolism > biosynthesis

Genes assigned to this bin (1):
- evm.TU.AsparagusV1_03.362.V1.1
